Leucopelargonidin and leucocyanidin biosynthesis

Organism: Arabidopsis halleri
Source: Plant Reactome R-AHA-1119415

Inferred computationally, by protein orthology, from the curated rice pathway; names of forms and residue numbers follow that pathway's proteins.

Parent pathway: Secondary metabolism

Steps (the source gives no order):

Reaction 1: dihydrokaempferol + NADPH + H+ + O2 -> dihydroquercetin + NADP+ + H2O
Reaction: dihydrokaempferol + NADPH + H+ + O2 => dihydroquercetin + NADP+ + H2O
Compartment: cytosol
Catalysed by: g23847, flavonoid 3'-monooxygenase activity (EC 1.14.14.82)
Where:
  dihydroquercetin = (+)-taxifolin

Reaction 2: eriodictyol+O2+alpha-ketoglutarate->dihydroquercetin+CO2+succinate
Reaction: eriodictyol + O2 + 2OG => dihydroquercetin + CO2 + SUCCA
Compartment: cytosol
Catalysed by: g14905, flavanone 3-dioxygenase activity (EC 1.14.11.9)
Where:
  2OG = 2-oxoglutarate(2-)
  SUCCA = succinate(2-)

Genes (2): g14905, g23847